A KEGG organism pathway
Organism: Viridibacillus arvi (Prokaryotes > Bacteria > Bacilli > Viridibacillus)
Projected from a reference pathway through KEGG orthologs, so not all of it need apply to this organism.

[Genes]
JNUCC6_01010: undecaprenyl/decaprenyl-phosphate alpha-N-acetylglucosaminyl 1-phosphate transferase [K02851; EC 2.7.8.33, 2.7.8.35]
JNUCC6_18210: undecaprenyl/decaprenyl-phosphate alpha-N-acetylglucosaminyl 1-phosphate transferase [K02851; EC 2.7.8.33, 2.7.8.35]

This pathway is O-Antigen repeat unit biosynthesis - Viridibacillus arvi.
KEGG pathway vij00542
Class: Metabolism > Glycan biosynthesis and metabolism
